Organism: Piliocolobus tephrosceles. Proteins placed by automatic annotation (unreviewed entries).

Member: aminocarboxymuconate-semialdehyde decarboxylase (EC 4.1.1.45). Genes: ACMSD (A0A8C9G868)
  (2Z,4Z)-2-amino-3-carboxymuconate 6-semialdehyde + H(+) = 2-aminomuconate 6-semialdehyde + CO2 [RHEA:16557]

Pathway: quinolate metabolism (secondary metabolite metabolism) in Piliocolobus tephrosceles.
